L-methionine biosynthesis via de novo pathway in Planobispora rosea

Class: Amino-acid biosynthesis. Proteins placed by automatic annotation (unreviewed entries).

Sub-pathway: L-homoserine from L-aspartate
Step 1 of 3: aspartate kinase (EC 2.7.2.4). Genes: Pro02_01420 (A0A8J3RV06)
  L-aspartate + ATP = 4-phospho-L-aspartate + ADP [RHEA:23776]
Step 2 of 3: aspartate-semialdehyde dehydrogenase (EC 1.2.1.11). Genes: asd (Pro02_01430, A0A8J3RUR6)
  L-aspartate 4-semialdehyde + phosphate + NADP(+) = 4-phospho-L-aspartate + NADPH + H(+) [RHEA:24284]
Step 3 of 3: homoserine dehydrogenase (EC 1.1.1.3). Genes: Pro02_23810 (A0A8J3WCF0)
  L-homoserine + NAD(+) = L-aspartate 4-semialdehyde + NADH + H(+) [RHEA:15757]
  L-homoserine + NADP(+) = L-aspartate 4-semialdehyde + NADPH + H(+) [RHEA:15761]

Sub-pathway: L-methionine from L-homocysteine (MetH route)
Step 1 of 1: methionine synthase (EC 2.1.1.13). Genes: metH (Pro02_55940, A0A8J3S741), Pro02_20050 (A0A8J3WC93)
  (6S)-5-methyl-5,6,7,8-tetrahydrofolate + L-homocysteine = (6S)-5,6,7,8-tetrahydrofolate + L-methionine [RHEA:11172]
